Cellular respiration > tricarboxylic acid cycle > succinyl-CoA ligase heterodimer
Carica papaya, MapMan bin assignment (PLAZA 5.0)

Identifier: 2.3.5
Parent bin: Cellular respiration > tricarboxylic acid cycle
Child terms with annotated genes: Cellular respiration > tricarboxylic acid cycle > succinyl-CoA ligase heterodimer > subunit alpha (1); Cellular respiration > tricarboxylic acid cycle > succinyl-CoA ligase heterodimer > subunit beta (1)

Cellular respiration > tricarboxylic acid cycle > succinyl-CoA ligase heterodimer > subunit alpha (1):
Cpa.g.sc0.123

Cellular respiration > tricarboxylic acid cycle > succinyl-CoA ligase heterodimer > subunit beta (1):
Cpa.g.sc165.35
